# Photosynthesis > photophosphorylation > chlororespiration > NADH dehydrogenase-like (NDH) complex

Organism: Quercus lobata
Source: MapMan bin assignment (PLAZA 5.0)

Photosynthesis > photophosphorylation > chlororespiration > NADH dehydrogenase-like (NDH) complex > membrane subcomplex M (1):
- QL93p0270_0001

Photosynthesis > photophosphorylation > chlororespiration > NADH dehydrogenase-like (NDH) complex > subcomplex A (9):
LOC115962552 NDHL NDHM NDHN QL05p004576 QL05p004660 QL93p0141_0008 QL93p0141_0017 QL93p0270_0002

Photosynthesis > photophosphorylation > chlororespiration > NADH dehydrogenase-like (NDH) complex > subcomplex B (6):
PNSB2, PNSB4, PNSB5, LOC115988611, PNSB1, LOC115993903

Photosynthesis > photophosphorylation > chlororespiration > NADH dehydrogenase-like (NDH) complex > lumen subcomplex L (5):
- PNSL4 (FK506-binding protein 16-2)
- PNSL2 (PsbQ-like 2)
- LOC115955668 (photosynthetic NDH subunit of lumenal location 3, chloroplastic-like)
- LOC115957629 (photosynthetic NDH subunit of lumenal location 3, chloroplastic-like)
- PNSL1 (PsbP-like protein 2)

Photosynthesis > photophosphorylation > chlororespiration > NADH dehydrogenase-like (NDH) complex > electron donor-binding subcomplex E (3):
LOC115959812, NDHU, QL02p030348

Photosynthesis > photophosphorylation > chlororespiration > NADH dehydrogenase-like (NDH) complex > assembly and maintenance (23):
- QL03p033908
- QL07p019728
- QL08p009880
- QL08p013286
- LOC115958063 (uncharacterized LOC115958063)
- QL08p060183
- PQL3 (PsbQ-like 3)
- QL08p060543
- LOC115968746 (chaperonin 60 subunit alpha 2, chloroplastic-like)
- QL08p013784
- LOC115981978 (chaperonin 60 subunit beta 4, chloroplastic-like)
- QL02p067580
- CPN60A (chaperonin-60alpha)
- CRR42 (DUF3148 family protein)
- CRR6 (chlororespiratory reduction 6)
- LOC115957627 (uncharacterized LOC115957627)
- QL11p016582
- LOC115991910 (receptor-interacting protein)
- LOC115968546 (chaperonin 60 subunit alpha 2, chloroplastic-like)
- QL07p024952
- LOC115978307 (ruBisCO large subunit-binding protein subunit beta, chloroplastic)
- CRR1 (Dihydrodipicolinate reductase, bacterial/plant)
- LOC115954095 (protein NDH-DEPENDENT CYCLIC ELECTRON FLOW 5-like)

Identifier: 1.1.8.1
Parent bin: Photosynthesis > photophosphorylation > chlororespiration
Child terms with annotated genes: Photosynthesis > photophosphorylation > chlororespiration > NADH dehydrogenase-like (NDH) complex > membrane subcomplex M (1); Photosynthesis > photophosphorylation > chlororespiration > NADH dehydrogenase-like (NDH) complex > subcomplex A (9); Photosynthesis > photophosphorylation > chlororespiration > NADH dehydrogenase-like (NDH) complex > subcomplex B (6); Photosynthesis > photophosphorylation > chlororespiration > NADH dehydrogenase-like (NDH) complex > lumen subcomplex L (5); Photosynthesis > photophosphorylation > chlororespiration > NADH dehydrogenase-like (NDH) complex > electron donor-binding subcomplex E (3); Photosynthesis > photophosphorylation > chlororespiration > NADH dehydrogenase-like (NDH) complex > assembly and maintenance (23)
